Pyrimidine synthesis in Eubacterium hallii L2 7
Subsystem of AGORA2 Eubacterium hallii L2 7, a genome-scale metabolic model of Eubacterium hallii L2 7, version 2.01. It holds 11 reactions and 17 genes.

- 2 ATP + L-glutamine + H2O + Bicarbonate => 2 ADP + Carbamoyl phosphate + L-glutamate + 2 H+ + phosphate in the cytosol. Carbamoyl-Phosphate Synthase (Glutamine-Hydrolysing) (EC 6.3.5.5), encoded by g.1364.peg.2107.
- L-aspartate + Carbamoyl phosphate => N-Carbamoyl-L-aspartate + H+ + phosphate in the cytosol. aspartate carbamoyltransferase (EC 2.1.3.2), encoded by g.1364.peg.2497 or g.1364.peg.2408.
- (S)-dihydroorotate + H2O <=> N-Carbamoyl-L-aspartate + H+ in the cytosol. Dihydroorotase (EC 3.5.2.3), encoded by g.1364.peg.887.
- ATP + L-glutamine + H2O + UTP => ADP + CTP + L-glutamate + 2 H+ + phosphate in the cytosol. CTP Synthase (Glutamine) (EC 6.3.4.2), encoded by g.1364.peg.2107 or g.1364.peg.999.
- (S)-dihydroorotate + Ubiquinone-8 => Orotate + Ubiquinol-8 in the cytosol. dihydoorotic acid dehydrogenase (quinone8) (EC 1.3.5.2), encoded by g.1364.peg.488 and g.1364.peg.588.
- Orotate + 5-Phospho-alpha-D-ribose 1-diphosphate => Orotidine 5-phosphate + Diphosphate in the cytosol. Orotidine-5-phosphate pyrophosphate phosphoribosyltransferase (EC 2.4.2.10), encoded by g.1364.peg.684 or g.1364.peg.522.
- H+ + Orotidine 5-phosphate => CO2 + UMP in the cytosol. Orotidine-5-Phosphate Decarboxylase (EC 4.1.1.23), encoded by g.1364.peg.312.
- (S)-dihydroorotate + Menaquinone 8 => Menaquinol 8 + Orotate in the cytosol. dihydroorotic acid (menaquinone-8) (EC 1.3.5.2), encoded by g.1364.peg.488 and g.1364.peg.588.
- GTP + Thymidine => dTMP + GDP + H+ in the cytosol. thymidine kinase GTPThymidine (EC 2.7.1.21), no gene assigned.
- ATP + Uridine => ADP + H+ + UMP in the cytosol. Uridine Kinase (ATP:Uridine) (EC 2.7.1.213, 2.7.1.48), no gene assigned.
- alpha-D-Ribose 5-phosphate + uracil <=> H2O + Pseudouridine 5-phosphate in the cytosol. yUMP synthetase (EC 4.2.1.70), encoded by ((g.1364.peg.2158 or g.1364.peg.1689) and g.1364.peg.681) or (g.1364.peg.1221 and unknown genes and (g.1364.peg.2147 or g.1364.peg.451) and g.1364.peg.1680 and unknown gene).

Genes: g.1364.peg.2497, g.1364.peg.2408, g.1364.peg.2107, g.1364.peg.999, g.1364.peg.488, g.1364.peg.588, g.1364.peg.887, g.1364.peg.312, g.1364.peg.684, g.1364.peg.522, g.1364.peg.2158, g.1364.peg.1689, g.1364.peg.681, g.1364.peg.1221, g.1364.peg.2147, g.1364.peg.451, g.1364.peg.1680